# Secondary bile acid biosynthesis - Vibrio owensii
KEGG pathway vow00121
Organism: Vibrio owensii (Prokaryotes > Bacteria > other Gammaproteobacteria > Vibrio)
The steps and any description are KEGG's general ones. This genome's genes are matched to them by orthology.
Class: Metabolism > Lipid metabolism

The secondary bile acids are derived from the primary bile acids by the enzymatic action of intestinal bacteria through the process of deconjugation and dehydroxylation. The secondary bile acids in humans include deoxycholic acid and lithocholic acid, formed from the 7alpha-dehydroxylation of cholic acid and chenodeoxycholic acid, respectively.

## Genes
- A9237_00885: choloylglycine hydrolase [K01442; EC 3.5.1.24]
